Organism: Citrus sinensis
Source: SweetorangeCyc enzyme list, placed on PMN pathways by enzyme name (computationally predicted pathway/genome database)

Reaction steps:
1. 2 geranylgeranyl diphosphate => prephytoene diphosphate + diphosphate (EC 2.5.1.32)
   no enzyme is linked to this step in the database
2. prephytoene diphosphate => 15-cis-phytoene + diphosphate (EC 2.5.1.32)
   no enzyme is linked to this step in the database
3. 15-cis-phytoene + a plastoquinone => 15,9'-di-cis-phytofluene + a plastoquinol
   enzyme: 15-cis-phytoene desaturase, encoded by ORANGE1.1G009508M.G
   enzyme: 15-cis phytoene desaturase, encoded by ORANGE1.1G009198M.G
4. 15,9'-di-cis-phytofluene + a plastoquinone => 9,15,9'-tri-cis-ζ-carotene + a plastoquinol
   enzyme: 15-cis-phytoene desaturase, encoded by ORANGE1.1G009508M.G
   enzyme: 15-cis phytoene desaturase, encoded by ORANGE1.1G009198M.G
5. 9,15,9'-tri-cis-ζ-carotene <=> 9,9'-di-cis-ζ-carotene (EC 5.2.1.12; spontaneous)
   enzyme: zeta-carotene isomerase, encoded by ORANGE1.1G017272M.G
6. 9,9'-di-cis-ζ-carotene + an electron-transfer quinone => 7,9,9'-cis-neurosporene + an electron-transfer quinol
   no enzyme is linked to this step in the database
7. 7,9,9'-cis-neurosporene + an electron-transfer quinone => prolycopene + an electron-transfer quinol
   no enzyme is linked to this step in the database
8. prolycopene => all-trans-lycopene (EC 5.2.1.13)
   enzyme: prolycopene isomerase, encoded by ORANGE1.1G044011M.G, ORANGE1.1G022805M.G, ORANGE1.1G033665M.G, ORANGE1.1G005832M.G
9. all-trans-lycopene => γ-carotene (EC 5.5.1.19)
10. γ-carotene => β-carotene (EC 5.5.1.19)
11. β-carotene + dioxygen + 2 reduced ferredoxin [iron-sulfur] cluster + 2 H+ => β-cryptoxanthin + H2O + 2 oxidized ferredoxin [iron-sulfur] cluster (EC 1.14.99.-)
   enzyme: Beta-carotene 3-hydroxylase, encoded by ORANGE1.1G020892M.G, ORANGE1.1G027413M.G, ORANGE1.1G035757M.G
12. β-cryptoxanthin + dioxygen + 2 reduced ferredoxin [iron-sulfur] cluster + 2 H+ => zeaxanthin + H2O + 2 oxidized ferredoxin [iron-sulfur] cluster (EC 1.14.99.-)
   no enzyme is linked to this step in the database
13. H+ + antheraxanthin + L-ascorbate => zeaxanthin + dehydroascorbate + H2O (EC 1.10.99.3)
   enzyme: violaxanthin de-epoxidase, encoded by ORANGE1.1G011550M.G
   follows step 14
14. zeaxanthin + 2 reduced ferredoxin [iron-sulfur] cluster + 2 H+ + dioxygen => antheraxanthin + 2 oxidized ferredoxin [iron-sulfur] cluster + H2O (EC 1.14.13.90)
   enzyme: zeaxanthin epoxidase, encoded by ORANGE1.1G005770M.G, ORANGE1.1G015167M.G, ORANGE1.1G020277M.G, ORANGE1.1G040067M.G, ORANGE1.1G048694M.G
15. H+ + violaxanthin + L-ascorbate => antheraxanthin + dehydroascorbate + H2O (EC 1.10.99.3)
   enzyme: violaxanthin de-epoxidase, encoded by ORANGE1.1G011550M.G
   follows step 16
16. antheraxanthin + 2 reduced ferredoxin [iron-sulfur] cluster + 2 H+ + dioxygen => violaxanthin + 2 oxidized ferredoxin [iron-sulfur] cluster + H2O (EC 1.14.13.90)
   enzyme: antheraxanthin epoxidase, encoded by ORANGE1.1G005770M.G, ORANGE1.1G015167M.G, ORANGE1.1G020277M.G, ORANGE1.1G040067M.G, ORANGE1.1G048694M.G
   follows step 14
17. all-trans-lycopene => δ-carotene (EC 5.5.1.18)
18. δ-carotene => α-carotene (EC 5.5.1.19)
19. H+ + α-carotene + NADPH + dioxygen => zeinoxanthin + NADP+ + H2O (EC 1.14.99)
20. zeinoxanthin + a reduced [NADPH-hemoprotein reductase] + dioxygen => lutein + an oxidized [NADPH-hemoprotein reductase] + H2O (EC 1.14.14.158)

Genes (16): ORANGE1.1G009508M.G, ORANGE1.1G009198M.G, ORANGE1.1G017272M.G, ORANGE1.1G044011M.G, ORANGE1.1G022805M.G, ORANGE1.1G033665M.G, ORANGE1.1G005832M.G, ORANGE1.1G020892M.G, ORANGE1.1G027413M.G, ORANGE1.1G035757M.G, ORANGE1.1G011550M.G, ORANGE1.1G005770M.G, ORANGE1.1G015167M.G, ORANGE1.1G020277M.G, ORANGE1.1G040067M.G, ORANGE1.1G048694M.G

This is the pathway superpathway of carotenoid biosynthesis in plants

Identifier: CAROTENOID-PWY
Pathway class: Carotenoid Biosynthesis
Sub-pathways: violaxanthin, antheraxanthin and zeaxanthin interconversion; trans-lycopene biosynthesis II (oxygenic phototrophs and green sulfur bacteria); zeaxanthin biosynthesis
Linked pathways: geranylgeranyl diphosphate -> geranylgeranyl diphosphate biosynthesis; δ-carotene -> lactucaxanthin biosynthesis; trans-neoxanthin -> abscisic acid biosynthesis
Evidence in the reference record: computational

Summary (from the reference record of this pathway):
General information: Carotenoids with cyclic ends are integral constituents of plants, algae and cyanobacteria photosynthetic reaction centers. Animals, including humans, cannot synthesize carotenoids, although they are an essential source of retinoids and vitamin A. These isoprenoids pigments are lipid-soluble and are involved in a variety of functions including: protection against photooxidative stress through energy-dissipation of excess light absorbed by the antenna pigments; light-harvest for photosynthesis; the prominent lutein, as well as zeaxanthin, are involved in the reduction of cataract and macular degeneration; others are exploited as coloring agents in flowers and fruits to attract pollinators (and in industry as food colorant) and agents of seed dispersal; finally they are precursors for the plant growth hormone abscisic acid and vitamin A (for a succinct review of the applications of carotenoids, see [PMID 15012246]). Carotenoids are C40 isoprenoids which consist of eight isoprene units and can be divided in two major groups: carotene and xanthophylls. Carotenes are linear or cyclized hydrocarbons such as lycopene, α-carotene and β-carotene. Xanthophylls are oxygenated derivatives (epoxy, keto or hydroxyl groups) of carotenes; for example: lutein, zeaxanthin. The carotenoid composition varies from species to species; the concentration and composition of xanthophylls are affected by light intensity and the accumulation of specific carotenoids in fruit and flower chromoplasts is a highly, developmentally regulated process [PMID 12232210, 8485401]. Important carotenoids variations are observed during fruit ripening (for review, see [PMID 10205893]). Higher plant chloroplasts typically accumulate lutein, β-carotene, violaxanthin and neoxanthin in the thylakoid membrane-bound photosystems [PMID 1885603]. β-Carotene is generally found in the reaction center where it plays a critical photoprotective role by quenching triplet chlorophyll and singlet oxygen, and can undergo rapid degradation during photooxidation. Adjacent to the reaction centers, in the core complex proteins, β-carotene and lutein can be found [PMID 1885603, 8444169]. Finally, the surrounding antenna complexes contain xanthophylls (lutein, violaxanthin and neoxanthin) [PMID 1885603, 8444169]. In the chromoplasts of ripening fruits and flower petals, and in the chloroplasts of senescing leaves, the carotenoids are found in membranes or in oil bodies or other structures within the stroma. This pathway: The carotenoid pigments are synthesized in the plastids of plants where it is derived from the pathways of isoprenoid biosynthesis (for review, see [PMID 15012246]). More specifically, the first committed step of carotenoid biosynthesis is that of the formation of phytoene from geranylgeranyl diphosphate, obtained from the superpathway of geranylgeranyl diphosphate biosynthesis II (via MEP). This conversion is in fact a two-step reaction catalyzed by the enzyme phytoene synthase. Phytoene then undergoes a series of four desaturation reactions leading to the formation of all-trans-lycopene via all-trans phytofluene, all-trans-ζ-carotene, all-trans neurosporene. Although the desaturation steps use all-trans compounds in bacteria, plants accumulate small amounts of cis-carotenes indicative of additional cis-to-trans isomerization steps (see note below). An important branch-point in the biosynthesis of carotenoids lies in the cyclization of the linear, pink all-trans-lycopene into carotenes with all-β-, all-ε- or mixed β and ε rings. Carotenoids with two ε rings are, however, rarely observed in plants and algae, and, when detected, are usually found in trace amounts; lettuce is a rare example of plants known to accumulate substantial amounts of bicyclic ε ring carotenoids (see lactucaxanthin biosynthesis). The cyclization reaction are catalyzed by lycopene β- or ε-cyclases. These cyclases all share an amino acid sequence signature that is conserved in those enzymes and binds dinucleotides such as FAD and NADP [PMID 8837512], but otherwise share little resemblance. The formation of α-carotene from lycopene is likely to proceed by the addition of a β-ring to δ-carotene. The alternative route (addition of an ε-ring to γ-carotene) appears unlikely as the ε-cyclase does not seem to be able to add a second ε ring to the monocyclic δ-carotene [PMID 8837512]. Finally, the carotenes are oxygenated in various ways (hydroxylation, epoxydation, de-epoxidation) to form xanthophylls which comprise most of the carotenoid pigments in the thylakoid membrane of plants. Hydroxylations play an important role in the oxygenation of carotenes and are catalyzed by hydroxylases acting specifically onto β or ε rings. It has been postulated that the regulation of ε-cyclase, possibly through control of gene expression, determines xanthophylls composition in leaves and other plant tissues, since its products (δ-carotene) is destined to the α-carotene branch [PMID 10205893]. In photosynthetic tissues, carotenoids generally occur as their stable trans configuration. For neoxanthin, however, it would appear that the 9'-cis isomer: 9'-cis-neoxanthin, is favored in photosynthetic tissues, while trans-neoxanthin preferentially accumulates in non-photosynthetic plant tissues or plants grown in the dark or under low light conditions [PMID 11029576]. It has been postulated that a Δ9'-neoxanthin isomerase may exist in spinach [PMID 10725601]; moreover, while both isomers were detected during the characterization of the tomato neoxanthin synthase, the authors deemed the isomerization unlikely to be due to the activity of the enzyme per se [PMID 11029576]. Important note on cis-to-trans isomerization for plants carotenoid biosynthesis: The carotenoid biosynthesis pathway is shown here with all its compounds in their trans configuration. Recent data suggests, however, that carotenoid biosynthesis in plants proceeds via the cis-to-trans isomerization of various carotenes during the desaturation process [PMID 11884678, 11884677, 15557094]. A number of plant enzyme with carotenoid isomerase activity have been described that can catalyze various cis-to-trans isomerization reactions exemplified by: prolycopene => all-trans-lycopene.
